# Vitamin B6 metabolism - Catenulispora acidiphila
KEGG pathway cai00750
Organism: Catenulispora acidiphila (Prokaryotes > Bacteria > Actinomycetota > Catenulispora)
Genes are placed on KEGG's reference pathway by orthology. The organism may not use every step.
Class: Metabolism > Metabolism of cofactors and vitamins

Reactions
2-Oxo-3-hydroxy-4-phosphobutanoate <=> O-Phospho-4-hydroxy-L-threonine. O-Phospho-4-hydroxy-L-threonine + 2-Oxoglutarate <=> 2-Oxo-3-hydroxy-4-phosphobutanoate + L-Glutamate (R05085, EC 2.6.1.52). Catalysed by phosphoserine aminotransferase: Caci_8790.
Pyridoxine phosphate => Pyridoxal phosphate. Pyridoxine phosphate + Oxygen <=> Hydrogen peroxide + Pyridoxal phosphate (R00278, EC 1.4.3.5). Catalysed by pyridoxamine 5'-phosphate oxidase: Caci_8786.
D-Ribose 5-phosphate + D-Glyceraldehyde 3-phosphate + L-Glutamine => Pyridoxal phosphate. D-Ribose 5-phosphate + D-Glyceraldehyde 3-phosphate + L-Glutamine <=> Pyridoxal phosphate + L-Glutamate + 3 H2O + Orthophosphate (R10089, EC 4.3.3.6). Catalysed by pyridoxal 5'-phosphate synthase pdxS subunit: Caci_2349; pyridoxal 5'-phosphate synthase pdxT subunit: Caci_2350.
O-Phospho-4-hydroxy-L-threonine => 4-Hydroxy-L-threonine. O-Phospho-4-hydroxy-L-threonine + H2O <=> 4-Hydroxy-L-threonine + Orthophosphate (R05086, EC 4.2.3.1). Catalysed by threonine synthase: Caci_6417.
Pyridoxine <=> Pyridoxal. Pyridoxine + Oxygen <=> Pyridoxal + Hydrogen peroxide (R01711, EC 1.4.3.5). Catalysed by pyridoxamine 5'-phosphate oxidase: Caci_8786.
Pyridoxamine phosphate => Pyridoxal phosphate. Pyridoxamine phosphate + H2O + Oxygen <=> Pyridoxal phosphate + Ammonia + Hydrogen peroxide (R00277, EC 1.4.3.5). Catalysed by pyridoxamine 5'-phosphate oxidase: Caci_8786.
Pyridoxamine <=> Pyridoxal. Pyridoxamine + H2O + Oxygen <=> Pyridoxal + Ammonia + Hydrogen peroxide (R01710, EC 1.4.3.5). Catalysed by pyridoxamine 5'-phosphate oxidase: Caci_8786.

Modules complete in this genome
Pyridoxal phosphate biosynthesis, R5P + glyceraldehyde-3P + glutamine => pyridoxal-P (M00916)
